Organism: Danionella cerebrum. Proteins placed by automatic annotation (unreviewed entries).

Sub-pathway: (R)-lactate from methylglyoxal
Step 1 of 2: lactoylglutathione lyase (EC 4.4.1.5). Genes: DNTS_025962 (A0A553R822)
  (R)-S-lactoylglutathione = methylglyoxal + glutathione [RHEA:19069]

Pathway: methylglyoxal degradation (secondary metabolite metabolism) in Danionella cerebrum.
